# Chloroalkane and chloroalkene degradation - Xylophilus rhododendri
KEGG pathway xyk00625
Organism: Xylophilus rhododendri (Prokaryotes > Bacteria > Betaproteobacteria > Xylophilus)
Genes are placed on KEGG's reference pathway by orthology. The organism may not use every step.
Class: Metabolism > Xenobiotics biodegradation and metabolism

Reactions:
1,2-Dichloroethane => 2-Chloroethanol. 1,2-Dichloroethane + H2O <=> 2-Chloroethanol + Hydrochloric acid (R05284, EC 3.8.1.5). Catalysed by haloalkane dehalogenase: tadA (GT347_26605).
Chloroacetaldehyde => Chloroacetic acid. Chloroacetaldehyde + NAD+ + H2O <=> Chloroacetic acid + NADH + H+ (R05286, EC 1.2.1.3). Catalysed by aldehyde dehydrogenase (NAD+): GT347_06370, GT347_17840, GT347_24990.
Chloroacetic acid => Glycolate. Chloroacetic acid + H2O <=> Glycolate + Hydrochloric acid (R05287, EC 3.8.1.2, 3.8.1.3). Catalysed by 2-haloacid dehalogenase: GT347_06800; haloacetate dehalogenase: GT347_26585.
trans-1,3-Dichloropropene => trans-3-Chloro-2-propene-1-ol. trans-1,3-Dichloropropene + H2O <=> trans-3-Chloro-2-propene-1-ol + Hydrochloric acid (R05367, EC 3.8.1.5). Catalysed by haloalkane dehalogenase: tadA.
trans-3-Chloro-2-propene-1-ol => trans-3-Chloroallyl aldehyde. trans-3-Chloro-2-propene-1-ol + NAD+ <=> trans-3-Chloroallyl aldehyde + NADH + H+ (R05233, EC 1.1.1.1). Catalysed by S-(hydroxymethyl)glutathione dehydrogenase / alcohol dehydrogenase: GT347_23365; alcohol dehydrogenase, propanol-preferring: GT347_21775.
trans-3-Chloroallyl aldehyde => trans-3-Chloroacrylic acid. trans-3-Chloroallyl aldehyde + H2O <=> trans-3-Chloroacrylic acid + 2 H+ (R05237, EC 1.2.1.3). Catalysed by aldehyde dehydrogenase (NAD+): GT347_06370, GT347_17840, GT347_24990.
cis-1,3-Dichloropropene => cis-3-Chloro-2-propene-1-ol. cis-1,3-Dichloropropene + H2O <=> cis-3-Chloro-2-propene-1-ol + Hydrochloric acid (R05368, EC 3.8.1.5). Catalysed by haloalkane dehalogenase: tadA.
cis-3-Chloro-2-propene-1-ol => cis-3-Chloroallyl aldehyde. cis-3-Chloro-2-propene-1-ol + NAD+ <=> cis-3-Chloroallyl aldehyde + NADH + H+ (R05234, EC 1.1.1.1). Catalysed by S-(hydroxymethyl)glutathione dehydrogenase / alcohol dehydrogenase: GT347_23365; alcohol dehydrogenase, propanol-preferring: GT347_21775.
cis-3-Chloroallyl aldehyde => cis-3-Chloroacrylic acid. cis-3-Chloroallyl aldehyde + H2O <=> cis-3-Chloroacrylic acid + 2 H+ (R05238, EC 1.2.1.3). Catalysed by aldehyde dehydrogenase (NAD+): GT347_06370, GT347_17840, GT347_24990.
